A KEGG organism pathway
Organism: Sulfitobacter faviae (Prokaryotes > Bacteria > Alphaproteobacteria > Sulfitobacter)
Projected from a reference pathway through KEGG orthologs, so not all of it need apply to this organism.

Reaction sequence 1:
(1) beta-D-Glucose 6-phosphate => D-Glucono-1,5-lactone 6-phosphate. beta-D-Glucose 6-phosphate + NADP+ <=> D-Glucono-1,5-lactone 6-phosphate + NADPH + H+ (R02736, EC 1.1.1.363, 1.1.1.49). Catalysed by glucose-6-phosphate 1-dehydrogenase: zwf (PL335_07190), zwf (PL335_13330). Alternatively: beta-D-Glucose 6-phosphate + NAD+ <=> D-Glucono-1,5-lactone 6-phosphate + NADH + H+ (R10907, EC 1.1.1.363). Catalysed by glucose-6-phosphate 1-dehydrogenase: zwf.
(2) D-Glucono-1,5-lactone 6-phosphate => 6-Phospho-D-gluconate. D-Glucono-1,5-lactone 6-phosphate + H2O <=> 6-Phospho-D-gluconate (R02035, EC 3.1.1.31). Catalysed by 6-phosphogluconolactonase: pgl (PL335_07195).
(3) 6-Phospho-D-gluconate => D-Ribulose 5-phosphate. 6-Phospho-D-gluconate + NADP+ <=> D-Ribulose 5-phosphate + CO2 + NADPH + H+ (R01528, EC 1.1.1.44). Catalysed by 6-phosphogluconate dehydrogenase: gndA (PL335_10935). Alternatively: 6-Phospho-D-gluconate + NAD+ <=> D-Ribulose 5-phosphate + CO2 + NADH + H+ (R10221, EC 1.1.1.343). Catalysed by 6-phosphogluconate dehydrogenase: gndA.
(4) D-Ribulose 5-phosphate <=> D-Xylulose 5-phosphate (R01529, EC 5.1.3.1). Catalysed by ribulose-phosphate 3-epimerase: rpe (PL335_13090).
(5) From the product of step 3: D-Ribulose 5-phosphate <=> D-Ribose 5-phosphate. D-Ribose 5-phosphate <=> D-Ribulose 5-phosphate (R01056, EC 5.3.1.6). Catalysed by ribose 5-phosphate isomerase A: rpiA (PL335_04995); ribose 5-phosphate isomerase B: rpiB (PL335_08930).
(6) D-Ribose 5-phosphate + D-Xylulose 5-phosphate <=> Sedoheptulose 7-phosphate + D-Glyceraldehyde 3-phosphate. Sedoheptulose 7-phosphate + D-Glyceraldehyde 3-phosphate <=> D-Ribose 5-phosphate + D-Xylulose 5-phosphate (R01641, EC 2.2.1.1). Catalysed by transketolase: tkt (PL335_08950), PL335_11495, PL335_11500.
(7) Sedoheptulose 7-phosphate + D-Glyceraldehyde 3-phosphate <=> D-Erythrose 4-phosphate + D-Fructose 6-phosphate (R08575, EC 2.2.1.2). Catalysed by transaldolase: fsa (PL335_03725).
(8) D-Erythrose 4-phosphate + D-Xylulose 5-phosphate <=> D-Fructose 6-phosphate + D-Glyceraldehyde 3-phosphate. D-Fructose 6-phosphate + D-Glyceraldehyde 3-phosphate <=> D-Erythrose 4-phosphate + D-Xylulose 5-phosphate (R01067, EC 2.2.1.1). Catalysed by transketolase: tkt, PL335_11495, PL335_11500.
(9) D-Fructose 6-phosphate <=> alpha-D-Glucose 6-phosphate. alpha-D-Glucose 6-phosphate <=> D-Fructose 6-phosphate (R13199, EC 5.3.1.9). Catalysed by glucose-6-phosphate isomerase: pgi (PL335_07200).
(10) alpha-D-Glucose 6-phosphate <=> beta-D-Glucose 6-phosphate (R02739, EC 5.3.1.9). Catalysed by glucose-6-phosphate isomerase: pgi.

Reaction sequence 2:
(1) beta-D-Glucose 6-phosphate => D-Glucono-1,5-lactone 6-phosphate. Reaction R02736 (zwf), as in step 1 of reaction sequence 1.
(2) D-Glucono-1,5-lactone 6-phosphate => 6-Phospho-D-gluconate. Reaction R02035 (pgl), as in step 2 of reaction sequence 1.
(3) 6-Phospho-D-gluconate => 2-Dehydro-3-deoxy-6-phospho-D-gluconate. 6-Phospho-D-gluconate <=> 2-Dehydro-3-deoxy-6-phospho-D-gluconate + H2O (R02036, EC 4.2.1.12). Catalysed by phosphogluconate dehydratase: edd (PL335_13325).
(4) 2-Dehydro-3-deoxy-6-phospho-D-gluconate <=> D-Glyceraldehyde 3-phosphate + Pyruvate (R05605, EC 4.1.2.14). Catalysed by 2-dehydro-3-deoxyphosphogluconate aldolase / (4S)-4-hydroxy-2-oxoglutarate aldolase: eda (PL335_13320).

Further reactions:
* D-Fructose 1,6-bisphosphate <=> D-Glyceraldehyde 3-phosphate. D-Fructose 1,6-bisphosphate <=> Glycerone phosphate + D-Glyceraldehyde 3-phosphate (R01068, EC 4.1.2.13). Catalysed by fructose-bisphosphate aldolase, class I: PL335_08095.
* D-Ribose 5-phosphate <=> 5-Phospho-alpha-D-ribose 1-diphosphate. ATP + D-Ribose 5-phosphate <=> AMP + 5-Phospho-alpha-D-ribose 1-diphosphate (R01049, EC 2.7.6.1). Catalysed by ribose-phosphate pyrophosphokinase: PL335_03220.
* D-Fructose 1,6-bisphosphate => D-Fructose 6-phosphate. D-Fructose 1,6-bisphosphate + H2O <=> D-Fructose 6-phosphate + Orthophosphate (R00762, EC 3.1.3.11). Catalysed by fructose-1,6-bisphosphatase II / sedoheptulose-1,7-bisphosphatase: glpX (PL335_04965).
* alpha-D-Glucose 6-phosphate <=> beta-D-Fructose 6-phosphate (R02740, EC 5.3.1.9). Catalysed by glucose-6-phosphate isomerase: pgi.
* D-Gluconic acid => 2-Keto-D-gluconic acid. D-Gluconic acid + FAD <=> 2-Keto-D-gluconic acid + FADH2 (R01741, EC 1.1.99.3). Catalysed by gluconate 2-dehydrogenase alpha chain: PL335_12550.
* D-Glycerate => 2-Phospho-D-glycerate. D-Glycerate + ATP <=> 2-Phospho-D-glycerate + ADP (R08572, EC 2.7.1.165). Catalysed by glycerate 2-kinase: PL335_11205.
* D-Ribose <=> D-Ribose 5-phosphate. ATP + D-Ribose <=> ADP + D-Ribose 5-phosphate (R01051, EC 2.7.1.15). Catalysed by ribokinase: PL335_00300.
* alpha-D-Ribose 1-phosphate <=> D-Ribose 5-phosphate (R01057, EC 5.4.2.2, 5.4.2.7). Catalysed by phosphopentomutase: PL335_03510; phosphomannomutase / phosphoglucomutase: PL335_11015.
* 2-Deoxy-D-ribose 1-phosphate <=> 2-Deoxy-D-ribose 5-phosphate (R02749, EC 5.4.2.7). Catalysed by phosphopentomutase: PL335_03510.
* 2-Deoxy-D-ribose 5-phosphate <=> D-Glyceraldehyde 3-phosphate. 2-Deoxy-D-ribose 5-phosphate <=> D-Glyceraldehyde 3-phosphate + Acetaldehyde (R01066, EC 4.1.2.4). Catalysed by deoxyribose-phosphate aldolase: deoC (PL335_02050).
* Deoxyribose <=> 2-Deoxy-D-ribose 5-phosphate. 2-Deoxy-D-ribose 5-phosphate + ADP <=> Deoxyribose + ATP (R02750, EC 2.7.1.15). Catalysed by ribokinase: PL335_00300.
* D-Ribose 1,5-bisphosphate => 5-Phospho-alpha-D-ribose 1-diphosphate. D-Ribose 1,5-bisphosphate + ATP <=> 5-Phospho-alpha-D-ribose 1-diphosphate + ADP (R06836, EC 2.7.4.23). Catalysed by ribose 1,5-bisphosphokinase: phnN (PL335_11345).

This pathway is Pentose phosphate pathway - Sulfitobacter faviae.
KEGG pathway sfav00030
Class: Metabolism > Carbohydrate metabolism

The pentose phosphate pathway is a process of glucose turnover that produces NADPH as reducing equivalents and pentoses as essential parts of nucleotides. There are two different phases in the pathway. One is irreversible oxidative phase in which glucose-6P is converted to ribulose-5P by oxidative decarboxylation, and NADPH is generated. The other is reversible non-oxidative phase in which phosphorylated sugars are interconverted to generate xylulose-5P, ribulose-5P, and ribose-5P. Phosphoribosyl pyrophosphate (PRPP) formed from ribose-5P is an activated compound used in the biosynthesis of histidine and purine/pyrimidine nucleotides. This pathway map also shows the Entner-Doudoroff pathway where 6-P-gluconate is dehydrated and then cleaved into pyruvate and glyceraldehyde-3P.

Modules complete in this genome:
* Pentose phosphate pathway (Pentose phosphate cycle) (M00004)
* PRPP biosynthesis, ribose-5P => PRPP (M00005)
* Pentose phosphate pathway, oxidative phase, glucose-6P => ribulose-5P (M00006)
* Pentose phosphate pathway, non-oxidative phase, fructose-6P => ribose-5P (M00007)
* Entner-Doudoroff pathway, glucose-6P => glyceraldehyde-3P + pyruvate (M00008)
